One subsystem of 1852372.3 (emmamglass/ProbioticsAndWomensHealth), a genome-scale metabolic model of Varibaculum massiliense: 10 reactions and 8 genes.
The model file names no subsystems; reactions are grouped by the subsystem or pathway that their identifiers have in BiGG, VMH, KEGG or MetaCyc, so a group may be only a fragment of its pathway.
Identifiers like soo:FBF35_06850 are KEGG genes, often of other species, which seem to stand in for this genome's matching genes.

1. Acetolactate Synthase, EC 2.2.1.6
   2 Pyruvate + H+ → ALCTT + CO2  (cytosol)
   Genes: soo:FBF35_06850 or soo:FBF35_06855

2. 2,3-Dihydroxy-3-Methylbutanoate:Nadp+ Oxidoreductase (Isomerizing), EC 1.1.1.86
   NADPH + H+ + ALCTT ⇌ NADP + 2,3-Dihydroxy-isovalerate  (cytosol)
   Genes: soo:FBF35_06845

3. 2,3-Dihydroxy-3-methylbutanoate hydro-lyase, EC 4.2.1.9
   2,3-Dihydroxy-isovalerate → H2O + 3-Methyl-2-oxobutanoate  (cytosol)
   Genes: mcu:HMPREF0573_11178

4. ATP:pantothenate 4'-phosphotransferase, EC 2.7.1.33, 2.7.1.34
   Pantetheine + ATP ⇌ Phosphopantetheine + ADP + H+  (cytosol)
   Genes: cfi:Celf_1046

5. Pantetheine-Phosphate Adenylyltransferase, EC 2.7.7.3
   Phosphopantetheine + ATP → PPi + Dephospho-CoA  (cytosol)
   Genes: cbq:AL705_01265

6. Dephospho-Coa Kinase, EC 2.7.1.24
   Dephospho-CoA + ATP → ADP + CoA + H+  (cytosol)
   Genes: fsy:FsymDg_2143

7. ATP:pantothenate 4'-phosphotransferase, EC 2.7.1.33
   ATP + PAN ⇌ ADP + H+ + 4-phosphopantothenate  (cytosol)
   Genes: cfi:Celf_1046

8. (R)-4'-Phosphopantothenate:L-Cysteine Ligase, EC 6.3.2.5
   4-phosphopantothenate + L-Cysteine + CTP → PPi + CMP + 2 H+ + (R)-4'-Phosphopantothenoyl-L-cysteine  (cytosol)
   Genes: bcv:Bcav_2044

9. N-[(R)-4'-Phosphopantothenoyl]-L-cysteine carboxy-lyase, EC 4.1.1.36
   (R)-4'-Phosphopantothenoyl-L-cysteine + H+ → CO2 + Phosphopantetheine  (cytosol)
   Genes: bcv:Bcav_2044

10. ATP:pantothenate 4'-phosphotransferase, EC 2.7.1.33
   N-Pantothenoylcysteine + ATP ⇌ ADP + H+ + (R)-4'-Phosphopantothenoyl-L-cysteine  (cytosol)
   Genes: cfi:Celf_1046

Genes: fsy:FsymDg_2143, cbq:AL705_01265, bcv:Bcav_2044, mcu:HMPREF0573_11178, soo:FBF35_06850, soo:FBF35_06855, cfi:Celf_1046, soo:FBF35_06845

Subsystem: Pantothenate and CoA biosynthesis